Pathway: Vibrio cholerae infection - Balaenoptera musculus (blue whale)
KEGG pathway bmus05110
Organism: Balaenoptera musculus (blue whale) (Eukaryotes > Animals > Mammals > Artiodactyla)
Genes are placed on KEGG's reference pathway by orthology. The organism may not use every step.
Class: Human Diseases > Infectious disease: bacterial

Cholera toxin (CTX) is one of the main virulence factors of Vibrio cholerae. Once secreted, CTX B-chain (CTXB) binds to ganglioside GM1 on the surface of the host's cells. After binding takes place, the entire CTX complex is carried from plasma membrane (PM) to endoplasmic reticulum (ER). In the ER, the A-chain (CTXA) is recognized by protein disulfide isomerase (PDI), unfolded, and delivered to the membrane where the membrane-associated ER-oxidase, Ero1, oxidizes PDI to release the CTXA into the protein-conducting channel, Sec61. CTXA is then retro-translocated to the cytosol and induces water and electrolyte secretion by increasing cAMP levels via adenylate cyclase (AC) to exert toxicity. Other than CTX, Vibrio cholerae generates several toxins that are perilous to eukaryotic cells. Zonula occludens toxin (ZOT) causes tight junction disruption through protein kinase C-dependent actin polymerization. RTX toxin (RtxA) causes actin depolymerization by covalently cross-linking actin monomers into dimers, trimers, and higher multimers. Vibrio cholerae cytolysin (VCC) is an important pore-forming toxin. The assembly of VCC anion channels in cells cause vacuolization and lysis.

Interactions and regulation (reference wiring, genes placed by orthology)
- ATP6V1A group (ATP6V1A, ATP6V1B1, ATP6V1C1, ATP6V1C2, ATP6V1D, ATP6V1E1, ATP6V1E2, ATP6V1F, ATP6V1G3, ATP6V1G1, ATP6V1G2, ATP6V0E1, ATP6V0E2, ATP6V0A1, TCIRG1, ATP6V0A4, ATP6V0A2, ATP6V0D2, ATP6V0D1, ATP6V1H, ATP6AP1, ATP6V0C, ATP6V0B, 118880812 [ATPeV1B], 118896969 [ATPeV1B], 118897528 [ATPeV1B], 118898094 [ATPeV1D], 118889142 [ATPeV1G], 118900859 [ATPeV0B]) activates H+ by phosphorylation.
- ERO1A activates PDIA4.
- GNAS/118882033 [GNAS] activates ADCY3/ADCY9.
- KCNQ1 activates Potassium cation by phosphorylation.
- KCNQ1 activates PRKACA/PRKACB, SLC12A2 and ADCY3/ADCY9 by phosphorylation via 3',5'-Cyclic AMP.
- PRKACA/PRKACB activates ADCY3/ADCY9 by phosphorylation via 3',5'-Cyclic AMP.
- PRKACA/PRKACB activates CFTR by phosphorylation.
- CFTR activates Cl- by phosphorylation.
- SLC12A2 activates Potassium cation, Sodium cation and Cl- by phosphorylation.
- SLC12A2 activates PRKACA/PRKACB and ADCY3/ADCY9 by phosphorylation via 3',5'-Cyclic AMP.
- PRKCA activates PLCG1/PLCG2 by phosphorylation via Diacylglycerol.
- PRKCA activates ACTB/ACTG1 by phosphorylation.

Genes
- PLCG1 (118881019): 1-phosphatidylinositol 4,5-bisphosphate phosphodiesterase gamma-1 isoform X1 [K01116; EC 3.1.4.11]
- ATP6V1H (118883727): V-type H+-transporting ATPase subunit H [K02144]
- ATP6V1A (118894824): V-type proton ATPase catalytic subunit A [K02145; EC 7.1.2.2]
- ATP6V0D2 (118883236): V-type H+-transporting ATPase subunit d [K02146]
- ATP6V0D1 (118885538): V-type H+-transporting ATPase subunit d [K02146]
- 118880812: V-type proton ATPase subunit B, brain isoform-like [K02147]
- 118896969: V-type proton ATPase subunit B, brain isoform [K02147]
- 118897528: V-type proton ATPase subunit B, brain isoform-like [K02147]
- ATP6V1B1 (118906026): V-type proton ATPase subunit B, kidney isoform [K02147]
- ATP6V1C1 (118883606): V-type H+-transporting ATPase subunit C [K02148]
- ATP6V1C2 (118905952): V-type H+-transporting ATPase subunit C [K02148]
- ATP6V1D (118889788): V-type H+-transporting ATPase subunit D [K02149]
- 118898094: V-type H+-transporting ATPase subunit D [K02149]
- ATP6V1E1 (118901721): V-type H+-transporting ATPase subunit E [K02150]
- ATP6V1E2 (118905711): V-type H+-transporting ATPase subunit E [K02150]
- ATP6V1F (118900776): V-type H+-transporting ATPase subunit F [K02151]
- ATP6V1G3 (118881590): V-type H+-transporting ATPase subunit G [K02152]
- 118889142: V-type H+-transporting ATPase subunit G [K02152]
- ATP6V1G1 (118896663): V-type H+-transporting ATPase subunit G [K02152]
- ATP6V1G2 (118904318): V-type H+-transporting ATPase subunit G [K02152]
- ATP6V0E1 (118893355): V-type proton ATPase subunit e 1 [K02153]
- ATP6V0E2 (118901291): V-type proton ATPase subunit e 2 [K02153]
- ATP6V0A1 (118886937): V-type proton ATPase 116 kDa subunit a1 isoform X1 [K02154]
- TCIRG1 (118900199): V-type proton ATPase 116 kDa subunit a3 [K02154]
- ATP6V0A4 (118901229): V-type proton ATPase 116 kDa subunit a isoform X1 [K02154]
- ATP6V0A2 (118906865): V-type proton ATPase 116 kDa subunit a2 [K02154]
- ATP6V0C (118881186): V-type H+-transporting ATPase 16kDa proteolipid subunit [K02155]
- PRKCA (118886504): protein kinase C alpha type isoform X1 [K02677; EC 2.7.11.13]
- 118900859: V-type H+-transporting ATPase 21kDa proteolipid subunit [K03661]
- ATP6V0B (118906940): V-type H+-transporting ATPase 21kDa proteolipid subunit [K03661]
- ATP6AP1 (118888576): V-type H+-transporting ATPase S1 subunit [K03662]
- PRKACA (118892306): cAMP-dependent protein kinase catalytic subunit alpha [K04345; EC 2.7.11.11]
- PRKACB (118903730): cAMP-dependent protein kinase catalytic subunit beta isoform X1 [K04345; EC 2.7.11.11]
- GNAS (118882031): guanine nucleotide-binding protein G(s) subunit alpha isoforms XLas isoform X1 [K04632]
- 118882033: neuroendocrine secretory protein 55-like [K04632]
- KCNQ1 (118899714): potassium voltage-gated channel KQT-like subfamily member 1 [K04926]
- CFTR (118901296): cystic fibrosis transmembrane conductance regulator isoform X1 [K05031; EC 5.6.1.6]
- ACTB (118881303): actin, cytoplasmic 1 [K05692]
- ACTG1 (118886268): actin, cytoplasmic 2 [K05692]
- TJP1 (118890460): tight junction protein 1 [K05701]
- PLCG2 (118885802): LOW QUALITY PROTEIN: 1-phosphatidylinositol 4,5-bisphosphate phosphodiesterase gamma-2 [K05859; EC 3.1.4.11]
- TJP2 (118897167): tight junction protein 2 [K06098]
- 118881580: protein transport protein Sec61 subunit gamma [K07342]
- 118884635: ADP-ribosylation factor 1-like [K07937]
- 118886998: ADP-ribosylation factor 2 [K07937]
- ARF1 (118892163): ADP-ribosylation factor 1 [K07937]
- ADCY3 (118905966): adenylate cyclase type 3 isoform X1 [K08043; EC 4.6.1.1]
- ADCY9 (118881054): adenylate cyclase type 9 [K08049; EC 4.6.1.1]
- SEC61B (118896924): protein transport protein SEC61 subunit beta [K09481]
- PDIA4 (118900636): protein disulfide-isomerase A4 [K09582; EC 5.3.4.1]
- KDELR2 (118881106): ER lumen protein retaining receptor [K10949]
- KDELR1 (118885723): ER lumen protein retaining receptor [K10949]
- KDELR3 (118902873): ER lumen protein retaining receptor [K10949]
- ERO1A (118890517): ERO1-like protein alpha [K10950; EC 1.8.4.-]
- SLC12A2 (118892440): solute carrier family 12 (sodium/potassium/chloride transporter), member 2 [K10951]
- SEC61A2 (118891285): protein transport protein SEC61 subunit alpha [K10956]
- SEC61A1 (118903477): protein transport protein SEC61 subunit alpha [K10956]
